Organism: Leptospirillum ferrodiazotrophum. Proteins placed by automatic annotation (unreviewed entries).

Sub-pathway: S-adenosyl-L-methionine from L-methionine
Step 1 of 1: methionine adenosyltransferase (EC 2.5.1.6). Genes: metK (UBAL3_69480017, C6HUM5)
  L-methionine + ATP + H2O = S-adenosyl-L-methionine + phosphate + diphosphate [RHEA:21080]

Pathway: S-adenosyl-L-methionine biosynthesis (amino-acid biosynthesis) in Leptospirillum ferrodiazotrophum.
